Aminobenzoate degradation - Serratia quinivorans
KEGG pathway squ00627
Organism: Serratia quinivorans (Prokaryotes > Bacteria > Enterobacteria > Serratia)
The steps and any description are KEGG's general ones. This genome's genes are matched to them by orthology.
Only part of this genome's gene assignments is listed here.
Class: Metabolism > Xenobiotics biodegradation and metabolism

Reactions:
Benzoyl phosphate => Benzoate. Benzoyl phosphate + H2O <=> Benzoate + Orthophosphate (R01421, EC 3.6.1.7). Catalysed by acylphosphatase: E4343_07290.
Phenol => 4-Hydroxybenzoate. 4-Hydroxybenzoate <=> Phenol + CO2 (R01238, EC 4.1.1.61). Catalysed by flavin prenyltransferase: E4343_24130.
Crotonoyl-CoA => (S)-3-Hydroxybutanoyl-CoA. (S)-3-Hydroxybutanoyl-CoA <=> Crotonoyl-CoA + H2O (R03026, EC 4.2.1.17). Catalysed by enoyl-CoA hydratase: E4343_00635.
Benzamide => Benzoate. Benzamide + H2O <=> Benzoate + Ammonia (R05590, EC 3.5.1.4). Catalysed by amidase: E4343_17200.
Gallate => (1E)-4-Oxobut-1-ene-1,2,4-tricarboxylate. Gallate + Oxygen <=> (1E)-4-Oxobut-1-ene-1,2,4-tricarboxylate (R09565, EC 1.13.11.57). Catalysed by gallate dioxygenase: E4343_05725.
